# mRNA surveillance pathway - Arachis duranensis
KEGG pathway adu03015
Organism: Arachis duranensis (Eukaryotes > Plants > Eudicots > Pea family)
The steps and any description are KEGG's general ones. This genome's genes are matched to them by orthology.
Only part of this genome's gene assignments is listed here.
Class: Genetic Information Processing > Translation

[Interactions and regulation (reference wiring, genes placed by orthology)]
* 107494641 [NCBP1] binds 107462223 [NCBP2].
* 107494525 [CLP1] binds 107464221 [PCF11]/107466657 [PCF11]/107487224 [PCF11].
* The complex of 107460068 [CPSF3] + 107491140 [CPSF2] + 107489684 [CPSF1] + 107458627 [CPSF4]/107483134 [CPSF4] binds the complex of 107471806 [PFS2] + 107457764 [PPP1C] group (107457764 [PPP1C], 107465536 [PPP1C], 107466352 [PPP1C], 107473288 [PPP1C], 107474358 [PPP1C], 107479855 [PPP1C], 107492003 [PPP1C], 107492216 [PPP1C]) + 107490594 [SSU72].
* 107464727 [MSI]/107496364 [MSI] binds 107460412 [PABPC] group (107460412 [PABPC], 107462681 [PABPC], 107467837 [PABPC], 107470009 [PABPC], 107476385 [PABPC], 107495753 [PABPC]).
* 107476732 [SMG1] binds 107481269 [PPP2C] group (107481269 [PPP2C], 107482272 [PPP2C], 107489060 [PPP2C], 107492725 [PPP2C], 107465840 [PPP2R3], 107463038 [PPP2R5], 107467280 [PPP2R5], 107481985 [PPP2R5], 107495248 [PPP2R5], 110272343 [PPP2R5]) and 107496613 [SMG7].
* 107482201 [HBS1] binds 107478927 [PELO].

[Genes]
* 107460493: mRNA cap guanine-N7 methyltransferase 2 [K00565; EC 2.1.1.56]
* 107476786: mRNA cap guanine-N7 methyltransferase 1 [K00565; EC 2.1.1.56]
* 107493214: mRNA cap guanine-N7 methyltransferase 1 isoform X1 [K00565; EC 2.1.1.56]
* 107481269: serine/threonine-protein phosphatase PP2A-2 catalytic subunit [K04382; EC 3.1.3.16]
* 107482272: serine/threonine-protein phosphatase PP2A catalytic subunit [K04382; EC 3.1.3.16]
* 107489060: serine/threonine-protein phosphatase PP2A-2 catalytic subunit [K04382; EC 3.1.3.16]
* 107492725: serine/threonine-protein phosphatase PP2A catalytic subunit [K04382; EC 3.1.3.16]
* 107457764: serine/threonine-protein phosphatase PP1 isozyme 4 [K06269; EC 3.1.3.16]
* 107465536: serine/threonine-protein phosphatase PP1 [K06269; EC 3.1.3.16]
* 107466352: serine/threonine-protein phosphatase PP1 isozyme 3 [K06269; EC 3.1.3.16]
* 107473288: serine/threonine-protein phosphatase PP1 isozyme 1-like [K06269; EC 3.1.3.16]
* 107474358: serine/threonine-protein phosphatase PP1 [K06269; EC 3.1.3.16]
* 107479855: serine/threonine-protein phosphatase PP1 [K06269; EC 3.1.3.16]
* 107492003: serine/threonine-protein phosphatase PP1 isozyme 3 [K06269; EC 3.1.3.16]
* 107492216: serine/threonine-protein phosphatase PP1 [K06269; EC 3.1.3.16]
* 107478927: protein PELOTA 1 [K06965]
* 107476732: LOW QUALITY PROTEIN: uncharacterized protein LOC107476732 [K08873; EC 2.7.11.1]
* 107465840: probable serine/threonine protein phosphatase 2A regulatory subunit B''delta [K11583]
* 107463038: serine/threonine protein phosphatase 2A 57 kDa regulatory subunit B' kappa isoform [K11584]
* 107467280: serine/threonine protein phosphatase 2A 57 kDa regulatory subunit B' beta isoform-like [K11584]
* 107481985: serine/threonine protein phosphatase 2A 59 kDa regulatory subunit B' eta isoform [K11584]
* 107495248: serine/threonine protein phosphatase 2A 57 kDa regulatory subunit B' kappa isoform-like [K11584]
* 110272343: serine/threonine protein phosphatase 2A 57 kDa regulatory subunit B' kappa isoform-like isoform X1 [K11584]
* 107472692: DEAD-box ATP-dependent RNA helicase 15 [K12812; EC 5.6.2.7]
* 107495313: DEAD-box ATP-dependent RNA helicase 15 [K12812; EC 5.6.2.7]
* 107469237: formin-like protein 5 [K12875]
* 107480405: uncharacterized protein LOC107480405 [K12875]
* 107488386: RNA-binding protein Y14 [K12876]
* 107464422: protein mago nashi homolog [K12877]
* 107457878: THO complex subunit 4D [K12881]
* 107461632: THO complex subunit 4A [K12881]
* 107481046: THO complex subunit 4D [K12881]
* 107486963: THO complex subunit 4A [K12881]
* 107494641: nuclear cap-binding protein subunit 1 [K12882]
* 107462223: nuclear cap-binding protein subunit 2 [K12883]
* 107481635: eukaryotic initiation factor 4A-3 [K13025; EC 5.6.2.7]
* 107483747: eukaryotic initiation factor 4A-3 [K13025; EC 5.6.2.7]
* 107458307: transcription initiation factor TFIID subunit 15b [K13098]
* 107474590: LOW QUALITY PROTEIN: transcription initiation factor TFIID subunit 15b [K13098]
* 107468564: uncharacterized protein LOC107468564 [K13114]
* 107481724: uncharacterized protein LOC107481724 [K13114]
* 107460412: polyadenylate-binding protein 8 [K13126]
* 107462681: 30S ribosomal protein 2, chloroplastic [K13126]
* 107467837: polyadenylate-binding protein 3 [K13126]
* 107470009: polyadenylate-binding protein 8 [K13126]
* 107476385: polyadenylate-binding protein 7 isoform X4 [K13126]
* 107495753: LOW QUALITY PROTEIN: polyadenylate-binding protein 2-like [K13126]
* 107476819: uncharacterized protein LOC107476819 isoform X1 [K13171]
* 107475134: uncharacterized protein LOC107475134 [K13917; EC 2.7.7.50, 3.6.1.74]
* 107468836: partner of Y14 and mago [K14294]
* 107475801: histone deacetylase complex subunit SAP18 [K14324]
* 107458565: RNA-binding protein with serine-rich domain 1 [K14325]
* 107479500: regulator of nonsense transcripts 2 [K14327]
* 107461026: nuclear poly(A) polymerase 4 isoform X3 [K14376; EC 2.7.7.19]
* 107463986: nuclear poly(A) polymerase 4 isoform X1 [K14376; EC 2.7.7.19]
* 107481913: nuclear poly(A) polymerase 1 [K14376; EC 2.7.7.19]
* 107483406: nuclear poly(A) polymerase 3 [K14376; EC 2.7.7.19]
* 107490687: nuclear poly(A) polymerase 1 [K14376; EC 2.7.7.19]
* 107461804: cleavage and polyadenylation specificity factor subunit 6/7 [K14398]
* 107494525: protein CLP1 homolog [K14399; EC 2.7.1.78]
* 107464221: polyadenylation and cleavage factor homolog 4 [K14400]
* 107466657: polyadenylation and cleavage factor homolog 4 [K14400]
* 107487224: polyadenylation and cleavage factor homolog 4 [K14400]
* 107489684: cleavage and polyadenylation specificity factor subunit 1 [K14401]
* 107491140: cleavage and polyadenylation specificity factor subunit 2 [K14402]
* 107460068: cleavage and polyadenylation specificity factor subunit 3 [K14403; EC 3.1.27.-]
* 107458627: uncharacterized protein LOC107458627 [K14404]
* 107483134: LOW QUALITY PROTEIN: 30-kDa cleavage and polyadenylation specificity factor 30 [K14404]
* 107470923: cleavage stimulation factor subunit 1 [K14406]
* 107467846: cleavage stimulation factor subunit 2 [K14407]
* 107471902: cleavage stimulation factor subunit 3 [K14408]
* 107496613: protein SMG7 [K14409]
* 107464727: heterogeneous nuclear ribonucleoprotein 1 isoform X1 [K14411]
* 107496364: heterogeneous nuclear ribonucleoprotein 1 [K14411]
* 107482201: elongation factor 1 alpha-like protein [K14416]
* 107471806: polyadenylation factor subunit 2 [K15542]
* 107490594: uncharacterized protein LOC107490594 [K15544; EC 3.1.3.16]
* 107476243: DEAD-box ATP-dependent RNA helicase 38 [K18655; EC 5.6.2.7]
* 107495978: DEAD-box ATP-dependent RNA helicase 38 [K18655; EC 5.6.2.7]
* 107469128: nucleoporin GLE1 [K18723]
